Protein biosynthesis > translation initiation > Pre-Initiation Complex (PIC) module > eIF3 mRNA-to-PIC binding complex > component eIF3a
Triticum aestivum, MapMan bin assignment (PLAZA 5.0)

Identifier: 17.4.1.3.1
Parent bin: Protein biosynthesis > translation initiation > Pre-Initiation Complex (PIC) module > eIF3 mRNA-to-PIC binding complex

Genes assigned to this bin (8):
- LOC123059857 (eukaryotic translation initiation factor 3 subunit A)
- LOC123068249 (eukaryotic translation initiation factor 3 subunit A)
- LOC123076810 (eukaryotic translation initiation factor 3 subunit A)
- LOC123106490 (eukaryotic translation initiation factor 3 subunit A)
- LOC123110347 (eukaryotic translation initiation factor 3 subunit A-like)
- LOC123120226 (eukaryotic translation initiation factor 3 subunit A)
- LOC123154187 (eukaryotic translation initiation factor 3 subunit A)
- LOC123169509 (eukaryotic translation initiation factor 3 subunit A)
